Clusters of the STRING functional association network
Organism: Parafannyhessea umbonata
Each line gives the genes, then the name.

SDR64902.1, SDR64903.1, SDR65478.1, SDR65487.1, SDR65633.1, SDR65639.1, SDR65643.1, SDR77741.1, SDR77772.1, SDR77992.1, SDR78011.1, SDR83173.1, SDR83222.1, SDR83257.1, SDR83689.1, SDR83700.1, SDR85000.1, SDR85017.1, SDR85046.1, SDR85128.1, SDR86063.1, SDR86085.1, SDR86121.1, SDR89883.1, SDR89933.1 -> Mixed, incl. LysR substrate binding domain, and Amino-acid transport
SDR64902.1, SDR64903.1, SDR65478.1, SDR65487.1, SDR65633.1, SDR65639.1, SDR65643.1, SDR77741.1, SDR77772.1, SDR77992.1, SDR78011.1, SDR83689.1, SDR83700.1, SDR86063.1, SDR86085.1, SDR86121.1, SDR89883.1, SDR89933.1 -> Mixed, incl. LysR substrate binding domain, and Amino-acid transport
SDR77741.1, SDR77772.1, SDR77992.1, SDR78011.1, SDR83689.1, SDR83700.1, SDR86063.1, SDR86085.1, SDR86121.1, SDR89883.1, SDR89933.1 -> Mixed, incl. LysR substrate binding domain, and Na+/H+ antiporter family
SDR77741.1, SDR77772.1, SDR77992.1, SDR78011.1, SDR83689.1, SDR83700.1 -> LysR substrate binding domain, and Na+/H+ antiporter family
SDR64902.1, SDR64903.1, SDR65478.1, SDR65487.1, SDR65633.1, SDR65639.1, SDR65643.1 -> Mixed, incl. Amino-acid transport, and ComA-like, MBL domain
SDR83173.1, SDR83222.1, SDR83257.1, SDR85000.1, SDR85017.1, SDR85046.1, SDR85128.1 -> Mixed, incl. Transcription regulator HTH, LysR, and MerR-type HTH domain
SDR64804.1, SDR64884.1, SDR64885.1, SDR65004.1, SDR65193.1, SDR65304.1, SDR65306.1, SDR65513.1, SDR67839.1, SDR67853.1, SDR67863.1, SDR71627.1, SDR72519.1, SDR72544.1, SDR72560.1, SDR72583.1, SDR72598.1, SDR72608.1, SDR72653.1, SDR72694.1, SDR72716.1, SDR72749.1, SDR72771.1, SDR72783.1, SDR73652.1, SDR74957.1, SDR77716.1, SDR78344.1, SDR78400.1, SDR79153.1, SDR79175.1, SDR79190.1, SDR79216.1, SDR79226.1, SDR79342.1, SDR79765.1, SDR79783.1, SDR83374.1, SDR83470.1, SDR91439.1, SDR97901.1, SDS03354.1, SDS03390.1 -> Mixed, incl. DNA modification, and AAA domain
SDR64804.1, SDR65004.1, SDR65193.1, SDR72519.1, SDR72544.1, SDR72560.1, SDR72583.1, SDR72598.1, SDR72608.1, SDR72653.1, SDR72694.1, SDR72716.1, SDR72749.1, SDR72771.1, SDR72783.1, SDR73652.1, SDR74957.1, SDR79153.1, SDR79175.1, SDR79190.1, SDR79216.1, SDR79226.1, SDR79342.1, SDR79765.1, SDR79783.1, SDR83470.1, SDR91439.1, SDS03354.1, SDS03390.1 -> Mixed, incl. DNA modification, and AAA domain
SDR72519.1, SDR72544.1, SDR72560.1, SDR72583.1, SDR72598.1, SDR72608.1, SDR72653.1, SDR72694.1, SDR72716.1, SDR72749.1, SDR72771.1, SDR72783.1, SDR74957.1, SDR79153.1, SDR79175.1, SDR79190.1, SDR79216.1, SDR79226.1 -> Mixed, incl. DNA modification, and Ribbon-helix-helix protein, copG family
SDR72519.1, SDR72544.1, SDR72560.1, SDR72583.1, SDR72598.1, SDR72608.1, SDR72653.1, SDR72694.1, SDR72716.1, SDR72749.1, SDR72771.1, SDR72783.1 -> Mixed, incl. DNA modification, and Ribbon-helix-helix protein, copG family
SDR72519.1, SDR72544.1, SDR72560.1, SDR72583.1, SDR72598.1 -> DNA modification, and DDE transposase sub-family
SDR79153.1, SDR79175.1, SDR79190.1, SDR79216.1, SDR79226.1 -> DNA restriction-modification system, and Ribbon-helix-helix protein, copG family
SDR64804.1, SDR65004.1, SDR65193.1, SDR73652.1, SDR79342.1, SDR79765.1, SDR79783.1, SDR83470.1, SDR91439.1, SDS03354.1, SDS03390.1 -> Mixed, incl. AAA domain, and Fido domain
SDR64804.1, SDR65004.1, SDR65193.1, SDR83470.1, SDR91439.1, SDS03390.1 -> AAA domain
SDR64884.1, SDR64885.1, SDR65304.1, SDR65306.1, SDR65513.1, SDR67839.1, SDR67853.1, SDR67863.1, SDR71627.1, SDR77716.1, SDR78344.1, SDR78400.1, SDR83374.1, SDR97901.1 -> Mixed, incl. Domain of unknown function DUF262, and Metal-dependent hydrolase
SDR65304.1, SDR65306.1, SDR67839.1, SDR67853.1, SDR67863.1 -> Mixed, incl. Cation efflux family, and Aminoglycan catabolic process
asnS, gatC, gatA, gatB, aspS -> glutaminyl-tRNA synthase (glutamine-hydrolyzing) activity, and aspartyl-tRNA aminoacylation
SDR65513.1, SDR71627.1, SDR77716.1, SDR83374.1, SDR97901.1 -> Domain of unknown function DUF262, and CAAX-box protein processing
SDR72327.1, SDR72365.1, SDR72381.1, SDR72396.1, SDR72406.1, SDR72430.1, SDR72446.1, SDR72467.1, SDR72794.1, SDR72829.1, SDR72841.1, SDR72859.1, SDR72878.1, SDR72902.1, SDR72917.1, SDR72950.1, SDR72975.1, SDR72994.1, SDR73004.1, SDR73033.1, SDR73049.1, SDR73064.1, SDR73081.1, SDR73098.1, SDR73116.1, SDR73132.1, SDR79796.1, SDR79836.1, SDR79860.1, SDR79886.1, SDR79907.1, SDR79925.1, SDR79947.1, SDR79968.1, SDR80023.1, SDR80050.1, SDR80080.1, SDR80121.1, SDR80148.1, SDR80170.1, SDR80195.1 -> Mostly uncharacterized, incl. Helix-turn-helix domain, and Cell adhesion
SDR72794.1, SDR72829.1, SDR72841.1, SDR72859.1, SDR72878.1, SDR72902.1, SDR72917.1, SDR72950.1, SDR72975.1, SDR72994.1, SDR73004.1, SDR73033.1, SDR73049.1, SDR73064.1, SDR73081.1, SDR73098.1, SDR73116.1, SDR73132.1, SDR79796.1, SDR79836.1, SDR79860.1, SDR79886.1, SDR79907.1, SDR79925.1, SDR79947.1, SDR79968.1, SDR80023.1, SDR80050.1, SDR80080.1, SDR80121.1, SDR80148.1, SDR80170.1, SDR80195.1 -> Mixed, incl. Helix-turn-helix domain, and Cell adhesion
SDR72794.1, SDR72829.1, SDR72841.1, SDR72859.1, SDR72878.1, SDR72902.1, SDR72917.1, SDR72950.1, SDR72975.1, SDR72994.1, SDR73004.1, SDR73033.1, SDR73049.1, SDR73064.1, SDR73081.1, SDR73098.1, SDR73116.1, SDR73132.1 -> Mixed, incl. Helix-turn-helix domain, and Cell adhesion
SDR72794.1, SDR72829.1, SDR72841.1, SDR72859.1, SDR72878.1, SDR72902.1, SDR72917.1, SDR72950.1, SDR72975.1, SDR72994.1, SDR73004.1, SDR73033.1 -> Mixed, incl. Cell adhesion, and PrgI family protein
SDR72794.1, SDR72829.1, SDR72841.1, SDR72859.1, SDR72878.1, SDR72917.1 -> Mixed, incl. Cell adhesion, and Single-stranded DNA binding
SDR72902.1, SDR72950.1, SDR72975.1, SDR72994.1, SDR73004.1, SDR73033.1 -> Mixed, incl. PrgI family protein, and Helicase HerA, central domain
SDR73064.1, SDR73081.1, SDR73098.1, SDR73116.1, SDR73132.1 -> Helix-turn-helix domain, and IstB-like ATP binding protein
SDR79796.1, SDR79836.1, SDR79860.1, SDR79886.1, SDR79907.1, SDR79925.1, SDR79947.1, SDR79968.1, SDR80023.1, SDR80050.1, SDR80080.1, SDR80121.1 -> Mostly uncharacterized, incl. PrgI family protein, and Mannosyl-glycoprotein endo-beta-N-acetylglucosaminidase
SDR79907.1, SDR79925.1, SDR79947.1, SDR79968.1, SDR80023.1, SDR80050.1, SDR80080.1 -> Mixed, incl. PrgI family protein, and Mannosyl-glycoprotein endo-beta-N-acetylglucosaminidase
SDR67138.1, SDR75107.1, SDR83518.1, SDR89028.1, prfA, prmC, SDS04174.1, glyA, upp, SDS04272.1, atpB, SDS04328.1, atpF, atpH, atpA, atpG, atpD, atpC -> Mixed, incl. Proton channel activity, and Peptidyl-tyrosine modification
SDR72327.1, SDR72365.1, SDR72381.1, SDR72396.1, SDR72406.1, SDR72430.1, SDR72446.1, SDR72467.1 -> Mixed, incl. Abi-like protein, and Elongator protein 3, MiaB family, Radical SAM
SDR67138.1, SDR75107.1, SDR83518.1, SDR89028.1, SDS04272.1, atpB, SDS04328.1, atpF, atpH, atpA, atpG, atpD, atpC -> Proton channel activity, and Peptidyl-tyrosine modification
SDR64775.1, SDR64777.1, SDR64779.1, SDR64984.1, SDR64989.1, SDR64994.1, SDR64997.1, SDR65000.1, SDR65001.1, SDR65334.1, SDR65347.1, SDR65351.1, SDR66397.1, SDR66427.1, SDR81245.1, SDR81254.1, SDR81284.1, SDR98825.1, SDR98887.1, SDR99998.1, SDS02103.1, SDS02143.1, SDS02170.1, SDS02203.1, SDS02223.1, SDS02284.1, SDS02305.1, SDS06084.1, SDS06664.1 -> Mixed, incl. Collagen binding, and Sortase domain
SDR64994.1, SDR64997.1, SDR65000.1, SDR65001.1, SDR81245.1, SDR81254.1, SDR81284.1, SDR98825.1, SDR98887.1, SDR99998.1, SDS02103.1, SDS02143.1, SDS02170.1, SDS02203.1, SDS02223.1, SDS02284.1, SDS02305.1 -> Mixed, incl. Collagen binding, and Sortase domain
SDR64994.1, SDR64997.1, SDR65000.1, SDR65001.1, SDR81245.1, SDR81254.1, SDR81284.1 -> Gram-positive pilin backbone subunit 2, Cna-B-like domain, and Sortase domain
SDS02143.1, SDS02170.1, SDS02203.1, SDS02223.1, SDS02284.1, SDS02305.1 -> Mixed, incl. Spy0128-like isopeptide containing domain, and Peptidase S26
atpB, SDS04328.1, atpF, atpH, atpA, atpG, atpD, atpC -> Proton channel activity
SDR64775.1, SDR64777.1, SDR64779.1, SDR64984.1, SDR64989.1, SDR65334.1, SDR65347.1, SDR65351.1, SDR66397.1, SDR66427.1, SDS06084.1, SDS06664.1 -> Mixed, incl. SGNH hydrolase superfamily, and GAF domain
SDR64984.1, SDR64989.1, SDR66397.1, SDR66427.1, SDS06084.1, SDS06664.1 -> Mixed, incl. SGNH hydrolase superfamily, and LPXTG cell wall anchor motif
SDR64806.1, SDR64808.1, SDR64953.1, SDR64954.1, SDR64958.1, SDR64960.1, SDR65126.1, SDR66803.1, SDR68549.1, SDR68566.1, SDR68585.1, SDR68610.1, SDR68654.1, SDR78508.1, SDR78542.1, SDR85851.1, SDR85881.1, SDR89769.1, SDR89805.1, SDR89835.1, SDS01186.1, SDS01224.1, SDS01243.1, SDS01282.1 -> Mixed, incl. Butanol dehydrogenase-like, and Response to starvation
SDR65126.1, SDR66803.1, SDR68549.1, SDR68566.1, SDR68585.1, SDR68610.1, SDR68654.1, SDR85851.1, SDR85881.1, SDR89769.1, SDR89805.1, SDR89835.1 -> Mixed, incl. Secondary metabolic process, and Transposase activity
SDR66803.1, SDR68654.1, SDR89769.1, SDR89805.1, SDR89835.1 -> Mixed, incl. Symporter activity, and Monocarboxylic acid transmembrane transporter activity
